XMP biosynthesis via de novo pathway in Campylorhamphus procurvoides

Class: Purine metabolism. Proteins placed by automatic annotation (unreviewed entries).

Sub-pathway: XMP from IMP
Step 1 of 1: IMP dehydrogenase (EC 1.1.1.205). Genes: Impdh2 (CAMPRO_R03082, A0A851MMS9), Impdh1b (CAMPRO_R08581, A0A851NAM8)
  IMP + NAD(+) + H2O = XMP + NADH + H(+) [RHEA:11708]
